MapMan bin: Cell division > meiotic recombination > meiotic initiation > homolog pairing factor *(ASY1)
Species: Solanum tuberosum
Database: MapMan bin assignment (Mercator4 v7, UniTato)
Identifier: 12.3.1.3
Parent bin: Cell division > meiotic recombination > meiotic initiation

Genes assigned to this bin (2):
- Soltu.DM.04G002200
- Soltu.DM.05G011770
